One subsystem of EMBL GEMs Bathymodiolus azoricus thioautotrophic gill symbiont BazSymA, a genome-scale metabolic model of Bathymodiolus azoricus thioautotrophic gill symbiont BazSymA: 110 reactions and 33 genes.
The model file names no subsystems; reactions are grouped by the subsystem or pathway that their identifiers have in BiGG, VMH, KEGG or MetaCyc, so a group may be only a fragment of its pathway.

1. 3-oxoacyl-[acyl-carrier-protein] reductase (n-C4:0), EC 1.1.1.100
   Acetoacetyl-ACP + H+ + NADPH ⇌ (3R)-3-Hydroxyacyl-[acyl-carrier protein] + NADP+  (cytosol)
   Genes: WP_090714895.1 or WP_090718184.1 or WP_090718193.1 or WP_090718330.1

2. 3-hydroxyacyl-[acyl-carrier-protein] dehydratase (n-C4:0), EC 4.2.1.58
   (3R)-3-Hydroxyacyl-[acyl-carrier protein] → But-2-enoyl-[acyl-carrier protein] + H2O  (cytosol)
   Genes: WP_090716609.1

3. Enoyl-[acyl-carrier-protein] reductase (NADH) (n-C4:0), EC 2.3.1.-
   But-2-enoyl-[acyl-carrier protein] + H+ + NADH → Butyryl-ACP (n-C4:0ACP) + NAD+  (cytosol)
   Genes: WP_090715458.1

4. 3-oxoacyl-[acyl-carrier-protein] synthase (n-C6:0), EC 2.3.1.86
   Butyryl-ACP (n-C4:0ACP) + H+ + Malonyl-[acyl-carrier protein] → 3-Oxohexanoyl-[acyl-carrier protein] + Acyl carrier protein + CO2  (cytosol)
   Genes: WP_090716900.1 or WP_090718037.1

5. 3-oxoacyl-[acyl-carrier-protein] reductase (n-C6:0), EC 2.3.1.86
   3-Oxohexanoyl-[acyl-carrier protein] + H+ + NADPH ⇌ (R)-3-Hydroxyhexanoyl-[acyl-carrier protein] + NADP+  (cytosol)
   Genes: WP_090714895.1 or WP_090718184.1 or WP_090718193.1 or WP_090718330.1

6. 3-hydroxyacyl-[acyl-carrier-protein] dehydratase (n-C6:0), EC 4.2.1.59
   (R)-3-Hydroxyhexanoyl-[acyl-carrier protein] → H2O + Trans-Hex-2-enoyl-[acyl-carrier protein]  (cytosol)
   Genes: WP_090716609.1

7. Enoyl-[acyl-carrier-protein] reductase (NADH) (n-C6:0), EC 2.3.1.-
   H+ + NADH + Trans-Hex-2-enoyl-[acyl-carrier protein] → Hexanoyl-ACP (n-C6:0ACP) + NAD+  (cytosol)
   Genes: WP_090715458.1

8. 3-oxoacyl-[acyl-carrier-protein] synthase (n-C8:0), EC 2.3.1.86
   H+ + Hexanoyl-ACP (n-C6:0ACP) + Malonyl-[acyl-carrier protein] → 3-Oxooctanoyl-[acyl-carrier protein] + Acyl carrier protein + CO2  (cytosol)
   Genes: WP_090716900.1 or WP_090718037.1

9. 3-oxoacyl-[acyl-carrier-protein] reductase (n-C8:0), EC 2.3.1.86
   3-Oxooctanoyl-[acyl-carrier protein] + H+ + NADPH ⇌ (R)-3-Hydroxyoctanoyl-[acyl-carrier protein] + NADP+  (cytosol)
   Genes: WP_090714895.1 or WP_090718184.1 or WP_090718193.1 or WP_090718330.1

10. 3-hydroxyacyl-[acyl-carrier-protein] dehydratase (n-C8:0), EC 4.2.1.59
   (R)-3-Hydroxyoctanoyl-[acyl-carrier protein] → H2O + Trans-Oct-2-enoyl-[acyl-carrier protein]  (cytosol)
   Genes: WP_090716609.1

11. Enoyl-[acyl-carrier-protein] reductase (NADH) (n-C8:0), EC 2.3.1.-
   H+ + NADH + Trans-Oct-2-enoyl-[acyl-carrier protein] → NAD+ + Octanoyl-ACP (n-C8:0ACP)  (cytosol)
   Genes: WP_090715458.1

12. 3-oxoacyl-[acyl-carrier-protein] synthase (n-C10:0), EC 2.3.1.86
   H+ + Malonyl-[acyl-carrier protein] + Octanoyl-ACP (n-C8:0ACP) → 3-Oxodecanoyl-[acyl-carrier protein] + Acyl carrier protein + CO2  (cytosol)
   Genes: WP_090716900.1 or WP_090718037.1

13. 3-oxoacyl-[acyl-carrier-protein] reductase (n-C10:0), EC 2.3.1.86
   3-Oxodecanoyl-[acyl-carrier protein] + H+ + NADPH ⇌ (R)-3-Hydroxydecanoyl-[acyl-carrier protein] + NADP+  (cytosol)
   Genes: WP_090714895.1 or WP_090718184.1 or WP_090718193.1 or WP_090718330.1

14. 3-hydroxyacyl-[acyl-carrier-protein] dehydratase (n-C10:0), EC 4.2.1.59
   (R)-3-Hydroxydecanoyl-[acyl-carrier protein] → H2O + Trans-Dec-2-enoyl-[acyl-carrier protein]  (cytosol)
   Genes: WP_090716609.1

15. Enoyl-[acyl-carrier-protein] reductase (NADH) (n-C10:0), EC 2.3.1.-
   H+ + NADH + Trans-Dec-2-enoyl-[acyl-carrier protein] → Decanoyl-ACP (n-C10:0ACP) + NAD+  (cytosol)
   Genes: WP_090715458.1

16. 3-oxoacyl-[acyl-carrier-protein] synthase (n-C12:0), EC 2.3.1.86
   Decanoyl-ACP (n-C10:0ACP) + H+ + Malonyl-[acyl-carrier protein] → 3-Oxododecanoyl-[acyl-carrier protein] + Acyl carrier protein + CO2  (cytosol)
   Genes: WP_090716900.1 or WP_090718037.1

17. 3-oxoacyl-[acyl-carrier-protein] reductase (n-C12:0), EC 2.3.1.86
   3-Oxododecanoyl-[acyl-carrier protein] + H+ + NADPH ⇌ (R)-3-Hydroxydodecanoyl-[acyl-carrier protein] + NADP+  (cytosol)
   Genes: WP_090714895.1 or WP_090718184.1 or WP_090718193.1 or WP_090718330.1

18. 3-hydroxyacyl-[acyl-carrier-protein] dehydratase (n-C12:0), EC 4.2.1.59
   (R)-3-Hydroxydodecanoyl-[acyl-carrier protein] → H2O + Trans-Dodec-2-enoyl-[acyl-carrier protein]  (cytosol)
   Genes: WP_090716609.1

19. Enoyl-[acyl-carrier-protein] reductase (NADH) (n-C12:0), EC 2.3.1.-
   H+ + NADH + Trans-Dodec-2-enoyl-[acyl-carrier protein] → Dodecanoyl-ACP (n-C12:0ACP) + NAD+  (cytosol)
   Genes: WP_090715458.1

20. 3-oxoacyl-[acyl-carrier-protein] synthase (n-C14:0), EC 2.3.1.86
   Dodecanoyl-ACP (n-C12:0ACP) + H+ + Malonyl-[acyl-carrier protein] → 3-Oxotetradecanoyl-[acyl-carrier protein] + Acyl carrier protein + CO2  (cytosol)
   Genes: WP_090716900.1 or WP_090718037.1

21. 3-oxoacyl-[acyl-carrier-protein] reductase (n-C14:0), EC 2.3.1.86
   3-Oxotetradecanoyl-[acyl-carrier protein] + H+ + NADPH ⇌ (R)-3-Hydroxytetradecanoyl-[acyl-carrier protein] + NADP+  (cytosol)
   Genes: WP_090714895.1 or WP_090718184.1 or WP_090718193.1 or WP_090718330.1

22. 3-hydroxyacyl-[acyl-carrier-protein] dehydratase (n-C14:0), EC 4.2.1.59
   (R)-3-Hydroxytetradecanoyl-[acyl-carrier protein] → H2O + Trans-Tetradec-2-enoyl-[acyl-carrier protein]  (cytosol)
   Genes: WP_090716609.1

23. Enoyl-[acyl-carrier-protein] reductase (NADH) (n-C14:0), EC 2.3.1.-
   H+ + NADH + Trans-Tetradec-2-enoyl-[acyl-carrier protein] → Myristoyl-ACP (n-C14:0ACP) + NAD+  (cytosol)
   Genes: WP_090715458.1

24. 3-oxoacyl-[acyl-carrier-protein] synthase (n-C16:0), EC 2.3.1.86
   H+ + Malonyl-[acyl-carrier protein] + Myristoyl-ACP (n-C14:0ACP) → 3-Oxohexadecanoyl-[acyl-carrier protein] + Acyl carrier protein + CO2  (cytosol)
   Genes: WP_090716900.1 or WP_090718037.1

25. 3-oxoacyl-[acyl-carrier-protein] reductase (n-C16:0), EC 2.3.1.86
   3-Oxohexadecanoyl-[acyl-carrier protein] + H+ + NADPH ⇌ R-3-hydroxypalmitoyl-[acyl-carrier protein] + NADP+  (cytosol)
   Genes: WP_090714895.1 or WP_090718184.1 or WP_090718193.1 or WP_090718330.1

26. 3-hydroxyacyl-[acyl-carrier-protein] dehydratase (n-C16:0), EC 4.2.1.59
   R-3-hydroxypalmitoyl-[acyl-carrier protein] → H2O + Trans-Hexadec-2-enoyl-[acyl-carrier protein]  (cytosol)
   Genes: WP_090716609.1

27. Enoyl-[acyl-carrier-protein] reductase (NADH) (n-C16:0), EC 1.3.1.9
   H+ + NADH + Trans-Hexadec-2-enoyl-[acyl-carrier protein] → NAD+ + Palmitoyl-ACP (n-C16:0ACP)  (cytosol)
   Genes: WP_090715458.1

28. 3-oxoacyl-[acyl-carrier-protein] synthase (n-C18:0), EC 2.3.1.41
   H+ + Malonyl-[acyl-carrier protein] + Palmitoyl-ACP (n-C16:0ACP) → 3-Oxooctadecanoyl-[acyl-carrier protein] + Acyl carrier protein + CO2  (cytosol)
   Genes: WP_090716900.1 or WP_090718037.1

29. 3-oxoacyl-[acyl-carrier-protein] reductase (n-C18:0), EC 1.1.1.100
   3-Oxooctadecanoyl-[acyl-carrier protein] + H+ + NADPH ⇌ (R)-3-Hydroxyoctadecanoyl-[acyl-carrier protein] + NADP+  (cytosol)
   Genes: WP_090714895.1 or WP_090718184.1 or WP_090718193.1 or WP_090718330.1

30. 3-hydroxyacyl-[acyl-carrier-protein] dehydratase (n-C18:0), EC 4.2.1.61
   (R)-3-Hydroxyoctadecanoyl-[acyl-carrier protein] → H2O + Trans-octadec-2-enoyl-[acyl-carrier protein]  (cytosol)
   Genes: WP_090716609.1

31. Enoyl-[acyl-carrier-protein] reductase (NADH) (n-C18:0), EC 1.3.1.9
   H+ + NADH + Trans-octadec-2-enoyl-[acyl-carrier protein] → NAD+ + Octadecanoyl-ACP (n-C18:0ACP)  (cytosol)
   Genes: WP_090715458.1

32. Enoyl-[acyl-carrier-protein] reductase (NADPH) (n-C18:0), EC 1.3.1.10
   H+ + NADPH + Trans-octadec-2-enoyl-[acyl-carrier protein] → NADP+ + Octadecanoyl-ACP (n-C18:0ACP)  (cytosol)
   Genes: WP_090715458.1

33. Acyl-[acyl-carrier-protein] synthetase (n-C14:0), EC 6.2.1.20
   Acyl carrier protein + ATP + Tetradecanoate (n-C14:0) → AMP + Myristoyl-ACP (n-C14:0ACP) + Diphosphate  (cytosol)
   Genes: WP_090718358.1

34. Acyl-[acyl-carrier-protein] synthetase  (n-C14:1), EC 6.2.1.20
   Acyl carrier protein + ATP + Tetradecenoate (n-C14:1) → AMP + Diphosphate + Cis-tetradec-7-enoyl-[acyl-carrier protein] (n-C14:1)  (cytosol)
   Genes: WP_090718358.1

35. 3-oxoacyl-[acyl-carrier-protein] synthase (n-C16:1), EC 2.3.1.41
   H+ + Malonyl-[acyl-carrier protein] + Cis-tetradec-7-enoyl-[acyl-carrier protein] (n-C14:1) → 3-oxo-cis-palm-9-eoyl-[acyl-carrier protein] + Acyl carrier protein + CO2  (cytosol)
   Genes: WP_090716900.1 or WP_090718037.1

36. 3-oxoacyl-[acyl-carrier-protein] reductase (n-C16:1), EC 1.1.1.100
   3-oxo-cis-palm-9-eoyl-[acyl-carrier protein] + H+ + NADPH → (R)-3-hydroxy-cis-palm-9-eoyl-[acyl-carrier protein] + NADP+  (cytosol)
   Genes: WP_090714895.1 or WP_090718184.1 or WP_090718193.1 or WP_090718330.1

37. 3-hydroxyacyl-[acyl-carrier-protein] dehydratase (n-C16:1), EC 4.2.1.61
   (R)-3-hydroxy-cis-palm-9-eoyl-[acyl-carrier protein] → H2O + Trans-3-cis-9-palmitoleoyl-[acyl-carrier protein]  (cytosol)
   Genes: WP_090716609.1

38. Enoyl-[acyl-carrier-protein] reductase (NADH) (n-C16:1), EC 1.3.1.9
   H+ + NADH + Trans-3-cis-9-palmitoleoyl-[acyl-carrier protein] → Cis-hexadec-9-enoyl-[acyl-carrier protein] (n-C16:1) + NAD+  (cytosol)
   Genes: WP_090715458.1

39. 3-oxoacyl-[acyl-carrier-protein] synthase (n-C18:1), EC 2.3.1.179
   H+ + Cis-hexadec-9-enoyl-[acyl-carrier protein] (n-C16:1) + Malonyl-[acyl-carrier protein] → 3-oxo-cis-vacc-11-enoyl-[acyl-carrier protein] + Acyl carrier protein + CO2  (cytosol)
   Genes: WP_090716900.1 or WP_090718037.1

40. 3-oxoacyl-[acyl-carrier-protein] reductase (n-C18:1), EC 1.1.1.100
   3-oxo-cis-vacc-11-enoyl-[acyl-carrier protein] + H+ + NADPH → (R)-3-hydroxy-cis-vacc-11-enoyl-[acyl-carrier protein] + NADP+  (cytosol)
   Genes: WP_090714895.1 or WP_090718184.1 or WP_090718193.1 or WP_090718330.1

41. 3-hydroxyacyl-[acyl-carrier-protein] dehydratase (n-C18:1), EC 4.2.1.61
   (R)-3-hydroxy-cis-vacc-11-enoyl-[acyl-carrier protein] → H2O + Trans-3-cis-11-vacceoyl-[acyl-carrier protein]  (cytosol)
   Genes: WP_090716609.1

42. Enoyl-[acyl-carrier-protein] reductase (NADH) (n-C18:1), EC 1.3.1.9
   H+ + NADH + Trans-3-cis-11-vacceoyl-[acyl-carrier protein] → NAD+ + Cis-octadec-11-enoyl-[acyl-carrier protein] (n-C18:1)  (cytosol)
   Genes: WP_090715458.1

43. Enoyl-[acyl-carrier-protein] reductase (NADPH) (n-C18:1), EC 1.3.1.10
   H+ + NADPH + Trans-3-cis-11-vacceoyl-[acyl-carrier protein] → NADP+ + Cis-octadec-11-enoyl-[acyl-carrier protein] (n-C18:1)  (cytosol)
   Genes: WP_090715458.1

44. Acyl-[acyl-carrier-protein] synthetase  (n-C16:0), EC 6.2.1.20
   Acyl carrier protein + ATP + Hexadecanoate (n-C16:0) → AMP + Palmitoyl-ACP (n-C16:0ACP) + Diphosphate  (cytosol)
   Genes: WP_090718358.1

45. Acyl-[acyl-carrier-protein] synthetase  (n-C16:1)
   Acyl carrier protein + ATP + Hexadecenoate (n-C16:1) → AMP + Cis-hexadec-9-enoyl-[acyl-carrier protein] (n-C16:1) + Diphosphate  (cytosol)
   Genes: WP_090718358.1

46. Acyl-[acyl-carrier-protein] synthetase  (n-C18:1)
   Acyl carrier protein + ATP + Octadecenoate (n-C18:1) → AMP + Cis-octadec-11-enoyl-[acyl-carrier protein] (n-C18:1) + Diphosphate  (cytosol)
   Genes: WP_090718358.1

47. Acyl-[acyl-carrier-protein] synthetase  (n-C18:0), EC 6.2.1.20
   Acyl carrier protein + ATP + Octadecanoate (n-C18:0) → AMP + Octadecanoyl-ACP (n-C18:0ACP) + Diphosphate  (cytosol)
   Genes: WP_090718358.1

48. Acyl-[acyl-carrier-protein] synthetase  (n-C12:0), EC 6.2.1.
   Acyl carrier protein + ATP + Dodecanoate (n-C12:0) → AMP + Dodecanoyl-ACP (n-C12:0ACP) + Diphosphate  (cytosol)
   Genes: WP_090718358.1

49. Acyl-[acyl-carrier-protein] synthetase  (n-C10:0), EC 6.2.1.20
   Acyl carrier protein + ATP + Decanoate (n-C10:0) → AMP + Decanoyl-ACP (n-C10:0ACP) + Diphosphate  (cytosol)
   Genes: WP_090718358.1

50. Fatty-acyl-ACP hydrolase, EC 3.1.2.21
   Decanoyl-ACP (n-C10:0ACP) + H2O → Acyl carrier protein + Decanoate (n-C10:0) + H+  (cytosol)

51. Acyl-[acyl-carrier-protein] synthetase  (n-C8:0), EC 6.2.1.
   Acyl carrier protein + ATP + Octanoate (n-C8:0) → AMP + Octanoyl-ACP (n-C8:0ACP) + Diphosphate  (cytosol)
   Genes: WP_090718358.1

52. Fatty-acyl-ACP hydrolase, EC 3.1.2.21
   H2O + Octanoyl-ACP (n-C8:0ACP) → Acyl carrier protein + H+ + Octanoate (n-C8:0)  (cytosol)

53. Enoyl-[acyl-carrier-protein] reductase (NADPH) (n-C16:1), EC 1.3.1.10
   H+ + NADPH + Trans-3-cis-9-palmitoleoyl-[acyl-carrier protein] → Cis-hexadec-9-enoyl-[acyl-carrier protein] (n-C16:1) + NADP+  (cytosol)
   Genes: WP_090715458.1

54. Enoyl-[acyl-carrier-protein] reductase (NADPH) (n-C16:0), EC 1.3.1.10
   H+ + NADPH + Trans-Hexadec-2-enoyl-[acyl-carrier protein] → NADP+ + Palmitoyl-ACP (n-C16:0ACP)  (cytosol)
   Genes: WP_090715458.1

55. Enoyl-[acyl-carrier-protein] reductase (NADPH) (n-C14:0), EC 2.3.1.86
   H+ + NADPH + Trans-Tetradec-2-enoyl-[acyl-carrier protein] → Myristoyl-ACP (n-C14:0ACP) + NADP+  (cytosol)
   Genes: WP_090715458.1

56. Enoyl-[acyl-carrier-protein] reductase (NADPH) (n-C12:0), EC 2.3.1.86
   H+ + NADPH + Trans-Dodec-2-enoyl-[acyl-carrier protein] → Dodecanoyl-ACP (n-C12:0ACP) + NADP+  (cytosol)
   Genes: WP_090715458.1

57. Enoyl-[acyl-carrier-protein] reductase (NADPH) (n-C10:0), EC 2.3.1.86
   H+ + NADPH + Trans-Dec-2-enoyl-[acyl-carrier protein] → Decanoyl-ACP (n-C10:0ACP) + NADP+  (cytosol)
   Genes: WP_090715458.1

58. Trans-2-decenoyl-ACP isomerase
   Trans-Dec-2-enoyl-[acyl-carrier protein] ⇌ Cis-dec-3-enoyl-[acyl-carrier protein] (n-C10:1)  (cytosol)

59. 3-oxoacyl-[acyl-carrier-protein] synthase (n-C12:1), EC 2.3.1.41
   Cis-dec-3-enoyl-[acyl-carrier protein] (n-C10:1) + H+ + Malonyl-[acyl-carrier protein] → 3-oxo-cis-dodec-5-enoyl-[acyl-carrier protein] + Acyl carrier protein + CO2  (cytosol)
   Genes: WP_090716900.1 or WP_090718037.1

60. 3-oxoacyl-[acyl-carrier-protein] reductase (n-C12:1), EC 1.1.1.100
   3-oxo-cis-dodec-5-enoyl-[acyl-carrier protein] + H+ + NADPH → (R)-3-hydroxy-cis-dodec-5-enoyl-[acyl-carrier protein] + NADP+  (cytosol)
   Genes: WP_090714895.1 or WP_090718184.1 or WP_090718193.1 or WP_090718330.1

61. 3-hydroxyacyl-[acyl-carrier-protein] dehydratase (n-C12:1), EC 4.2.1.61
   (R)-3-hydroxy-cis-dodec-5-enoyl-[acyl-carrier protein] → H2O + Trans-3-cis-5-dodecenoyl-[acyl-carrier protein]  (cytosol)
   Genes: WP_090716609.1

62. Enoyl-[acyl-carrier-protein] reductase (NADH) (n-C12:1), EC 1.3.1.9
   H+ + NADH + Trans-3-cis-5-dodecenoyl-[acyl-carrier protein] → Cis-dodec-5-enoyl-[acyl-carrier protein] (n-C12:1) + NAD+  (cytosol)
   Genes: WP_090715458.1

63. 3-oxoacyl-[acyl-carrier-protein] synthase (n-C14:1), EC 2.3.1.41
   Cis-dodec-5-enoyl-[acyl-carrier protein] (n-C12:1) + H+ + Malonyl-[acyl-carrier protein] → 3-oxo-cis-myristol-7-eoyl-[acyl-carrier protein] + Acyl carrier protein + CO2  (cytosol)
   Genes: WP_090716900.1 or WP_090718037.1

64. 3-oxoacyl-[acyl-carrier-protein] reductase (n-C14:1), EC 1.1.1.100
   3-oxo-cis-myristol-7-eoyl-[acyl-carrier protein] + H+ + NADPH → (R)-3-hydroxy-cis-myristol-7-eoyl-[acyl-carrier protein] + NADP+  (cytosol)
   Genes: WP_090714895.1 or WP_090718184.1 or WP_090718193.1 or WP_090718330.1

65. 3-hydroxyacyl-[acyl-carrier-protein] dehydratase (n-C14:1), EC 4.2.1.61
   (R)-3-hydroxy-cis-myristol-7-eoyl-[acyl-carrier protein] → H2O + Trans-3-cis-7-myristoleoyl-[acyl-carrier protein]  (cytosol)
   Genes: WP_090716609.1

66. Enoyl-[acyl-carrier-protein] reductase (NADH) (n-C14:1), EC 1.3.1.9
   H+ + NADH + Trans-3-cis-7-myristoleoyl-[acyl-carrier protein] → NAD+ + Cis-tetradec-7-enoyl-[acyl-carrier protein] (n-C14:1)  (cytosol)
   Genes: WP_090715458.1

67. Enoyl-[acyl-carrier-protein] reductase (NADPH) (n-C14:1), EC 1.3.1.10
   H+ + NADPH + Trans-3-cis-7-myristoleoyl-[acyl-carrier protein] → NADP+ + Cis-tetradec-7-enoyl-[acyl-carrier protein] (n-C14:1)  (cytosol)
   Genes: WP_090715458.1

68. Enoyl-[acyl-carrier-protein] reductase (NADPH) (n-C12:1), EC 1.3.1.10
   H+ + NADPH + Trans-3-cis-5-dodecenoyl-[acyl-carrier protein] → Cis-dodec-5-enoyl-[acyl-carrier protein] (n-C12:1) + NADP+  (cytosol)
   Genes: WP_090715458.1

69. Enoyl-[acyl-carrier-protein] reductase (NADPH) (n-C8:0), EC 2.3.1.86
   H+ + NADPH + Trans-Oct-2-enoyl-[acyl-carrier protein] → NADP+ + Octanoyl-ACP (n-C8:0ACP)  (cytosol)
   Genes: WP_090715458.1

70. Enoyl-[acyl-carrier-protein] reductase (NADPH) (n-C6:0), EC 2.3.1.86
   H+ + NADPH + Trans-Hex-2-enoyl-[acyl-carrier protein] → Hexanoyl-ACP (n-C6:0ACP) + NADP+  (cytosol)
   Genes: WP_090715458.1

71. Enoyl-[acyl-carrier-protein] reductase (NADPH) (n-C4:0), EC 2.3.1.86
   But-2-enoyl-[acyl-carrier protein] + H+ + NADPH → Butyryl-ACP (n-C4:0ACP) + NADP+  (cytosol)
   Genes: WP_090715458.1

72. D-alanine-D-alanine ligase (reversible), EC 6.3.2.4
   2 D-Alanine + ATP ⇌ ADP + D-Alanyl-D-alanine + H+ + Phosphate  (cytosol)
   Genes: WP_090716521.1

73. UDP-N-acetylmuramoyl-L-alanyl-D-glutamyl-meso-2,6-diaminopimeloyl-D-alanyl-D-alanine synthetase, EC 6.3.2.10
   D-Alanyl-D-alanine + ATP + UDP-N-acetylmuramoyl-L-alanyl-D-gamma-glutamyl-meso-2,6-diaminopimelate → ADP + H+ + Phosphate + UDP-N-acetylmuramoyl-L-alanyl-D-glutamyl-meso-2,6-diaminopimeloyl-D-alanyl-D-alanine  (cytosol)
   Genes: WP_090715589.1

74. Phospho-N-acetylmuramoyl-pentapeptide-transferase (meso-2,6-diaminopimelate), EC 2.7.8.13
   Undecaprenyl phosphate + UDP-N-acetylmuramoyl-L-alanyl-D-glutamyl-meso-2,6-diaminopimeloyl-D-alanyl-D-alanine → Undecaprenyl-diphospho-N-acetylmuramoyl-L-alanyl-D-glutamyl-meso-2,6-diaminopimeloyl-D-alanyl-D-alanine + UMP  (cytosol)
   Genes: WP_090716675.1

75. UDP-N-acetylglucosamine-N-acetylmuramyl-(pentapeptide)pyrophosphoryl-undecaprenol N-acetylglucosamine transferase, EC 2.4.1.227
   UDP-N-acetyl-D-glucosamine + Undecaprenyl-diphospho-N-acetylmuramoyl-L-alanyl-D-glutamyl-meso-2,6-diaminopimeloyl-D-alanyl-D-alanine → H+ + Undecaprenyl-diphospho-N-acetylmuramoyl-(N-acetylglucosamine)-L-ala-D-glu-meso-2,6-diaminopimeloyl-D-ala-D-ala + UDP  (cytosol)
   Genes: WP_090715876.1

76. Fatty-acid-CoA ligase (dodecanoate transport via vectoral Co-A coupling)
   ATP [cytosol] + CoA [cytosol] + Dodecanoate (n-C12:0) [periplasm] + H+ [periplasm] → AMP [cytosol] + Dodecanoyl-CoA (n-C12:0CoA) [cytosol] + H+ [cytosol] + Diphosphate [cytosol]

77. Fatty-acid-CoA ligase (tetradecenoate transport via vectoral Co-A coupling)
   ATP [cytosol] + CoA [cytosol] + H+ [periplasm] + Tetradecenoate (n-C14:1) [periplasm] → AMP [cytosol] + H+ [cytosol] + Diphosphate [cytosol] + Tetradecenoyl-CoA (n-C14:1CoA) [cytosol]

78. Fatty-acid-CoA thioesterase (tetradecenoate)
   H2O + Tetradecenoyl-CoA (n-C14:1CoA) → CoA + H+ + Tetradecenoate (n-C14:1)  (cytosol)

79. Fatty-acid-CoA ligase (hexadecenoate transport via vectoral Co-A coupling)
   ATP [cytosol] + CoA [cytosol] + H+ [periplasm] + Hexadecenoate (n-C16:1) [periplasm] → AMP [cytosol] + H+ [cytosol] + Hexadecenoyl-CoA (n-C16:1CoA) [cytosol] + Diphosphate [cytosol]

80. Fatty-acid-CoA thioesterase (hexadecenoate)
   H2O + Hexadecenoyl-CoA (n-C16:1CoA) → CoA + H+ + Hexadecenoate (n-C16:1)  (cytosol)

81. Fatty-acid-CoA ligase (hexanoate transport via vectoral Co-A coupling)
   ATP [cytosol] + CoA [cytosol] + H+ [periplasm] + Hexanoate (n-C6:0) [periplasm] → AMP [cytosol] + H+ [cytosol] + Hexanoyl-CoA (n-C6:0CoA) [cytosol] + Diphosphate [cytosol]

82. Glucosamine-1-phosphate N-acetyltransferase, EC 2.3.1.157
   Acetyl-CoA + D-Glucosamine 1-phosphate → N-Acetyl-D-glucosamine 1-phosphate + CoA + H+  (cytosol)
   Genes: WP_090715821.1

83. UDP-N-acetylglucosamine diphosphorylase, EC 2.7.7.23
   N-Acetyl-D-glucosamine 1-phosphate + H+ + UTP → Diphosphate + UDP-N-acetyl-D-glucosamine  (cytosol)
   Genes: WP_090715821.1

84. UDP-N-acetylglucosamine 1-carboxyvinyltransferase, EC 2.5.1.7
   Phosphoenolpyruvate + UDP-N-acetyl-D-glucosamine → Phosphate + UDP-N-acetyl-3-O-(1-carboxyvinyl)-D-glucosamine  (cytosol)
   Genes: WP_090717134.1

85. UDP-N-acetylenolpyruvoylglucosamine reductase, EC 1.3.1.98
   H+ + NADPH + UDP-N-acetyl-3-O-(1-carboxyvinyl)-D-glucosamine → NADP+ + UDP-N-acetylmuramate  (cytosol)
   Genes: WP_090716522.1

86. UDP-N-acetylmuramoyl-L-alanine synthetase, EC 6.3.2.8
   L-Alanine + ATP + UDP-N-acetylmuramate → ADP + H+ + Phosphate + UDP-N-acetylmuramoyl-L-alanine  (cytosol)
   Genes: WP_090716523.1

87. UDP-N-acetylmuramoyl-L-alanyl-D-glutamate synthetase, EC 6.3.2.9
   ATP + D-Glutamate + UDP-N-acetylmuramoyl-L-alanine → ADP + H+ + Phosphate + UDP-N-acetylmuramoyl-L-alanyl-D-glutamate  (cytosol)
   Genes: WP_090716733.1

88. UDP-N-acetylmuramoyl-L-alanyl-D-glutamyl-meso-2,6-diaminopimelate synthetase, EC 6.3.2.13
   Meso-2,6-Diaminoheptanedioate + ATP + UDP-N-acetylmuramoyl-L-alanyl-D-glutamate → ADP + H+ + Phosphate + UDP-N-acetylmuramoyl-L-alanyl-D-gamma-glutamyl-meso-2,6-diaminopimelate  (cytosol)
   Genes: WP_090715239.1

89. Alpha-D-glucose cytidylyltransferase, EC 2.7.7.33
   CTP + D-Glucose 1-phosphate + H+ ⇌ Diphosphate + CDP-glucose  (cytosol)
   Genes: WP_090717084.1

90. CDP glucose 4 6 dehydratase, EC 4.2.1.45
   CDP-glucose → H2O + CDP-4-dehydro-6-deoxy-D-glucose  (cytosol)

91. CDP 4 dehydro 6 deoxyglucose reductase
   H+ + NADH + CDP-4-dehydro-6-deoxy-D-glucose → H2O + NAD+ + CDP-4-dehydro-3-6-dideoxy-D-glucose  (cytosol)

92. CDP abequose synthase
   H+ + NADH + CDP-4-dehydro-3-6-dideoxy-D-glucose → NAD+ + CDP-abequose  (cytosol)

93. Abequosyl transferase
   CDP-abequose + Undecaprenyl diphosphate galactose-rhamnose-mannose → CDP + H+ + Undecaprenyl diphosphate galactose-rhamnose-mannose-abequose  (cytosol)

94. O-antigen Acetyl-Transferase
   Acetyl-CoA + Undecaprenyl diphosphate galactose-rhamnose-mannose-abequose → CoA + Undecaprenyl diphosphate galactose-rhamnose-mannose-abequose-acetyl  (cytosol)

95. Glucose-1-phosphate thymidylyltransferase, EC 2.7.7.24
   DTTP + D-Glucose 1-phosphate + H+ → DTDPglucose + Diphosphate  (cytosol)
   Genes: WP_090714799.1 or WP_090717007.1

96. DTDPglucose 4,6-dehydratase, EC 4.2.1.46
   DTDPglucose → DTDP-4-dehydro-6-deoxy-D-glucose + H2O  (cytosol)
   Genes: WP_090714810.1 or WP_090716926.1 or WP_090717087.1

97. DTDP-4-dehydrorhamnose 3,5-epimerase, EC 5.1.3.13
   DTDP-4-dehydro-6-deoxy-D-glucose → DTDP-4-dehydro-6-deoxy-L-mannose  (cytosol)
   Genes: WP_090714802.1

98. DTDP-4-dehydrorhamnose reductase, EC 1.1.1.133
   DTDP-4-dehydro-6-deoxy-L-mannose + H+ + NADPH → DTDP-L-rhamnose + NADP+  (cytosol)

99. Rhamnosyl transferase
   DTDP-L-rhamnose + Undecaprenyl diphosphate galactose → DTDP + H+ + Undecaprenyl diphosphate galactose-rhamnose  (cytosol)

100. Mannosyl transferase
   GDP-D-mannose + Undecaprenyl diphosphate galactose-rhamnose → GDP + H+ + Undecaprenyl diphosphate galactose-rhamnose-mannose  (cytosol)

101. UTP-glucose-1-phosphate uridylyltransferase (irreversible), EC 2.7.7.9
   D-Glucose 1-phosphate + H+ + UTP → Diphosphate + UDPglucose  (cytosol)
   Genes: WP_090716477.1

102. Glutamine-fructose-6-phosphate transaminase, EC 2.6.1.16
   D-Fructose 6-phosphate + L-Glutamine → D-Glucosamine 6-phosphate + L-Glutamate  (cytosol)
   Genes: WP_090716128.1

103. Phosphoglucosamine mutase, EC 5.4.2.10
   D-Glucosamine 1-phosphate ⇌ D-Glucosamine 6-phosphate  (cytosol)
   Genes: WP_090716988.1

104. Myo-inositol 1-phosphatase, EC 3.1.3.25
   H2O + 1D-myo-Inositol 1-phosphate → Myo-Inositol + Phosphate  (cytosol)
   Genes: WP_090714890.1

105. Undecaprenyl-diphosphatase
   H2O + Undecaprenyl diphosphate → H+ + Phosphate + Undecaprenyl phosphate  (cytosol)
   Genes: WP_090718176.1

106. Undecaprenol-phosphate galactosephosphotransferase
   2 H+ + Undecaprenyl phosphate + UDPgalactose → UMP + Undecaprenyl diphosphate galactose  (cytosol)

107. Undecaprenyl-diphosphatase (periplasm)
   H2O + Undecaprenyl diphosphate → H+ + Phosphate + Undecaprenyl phosphate  (extracellular space)
   Genes: WP_090718176.1

108. Undecaprenyl phosphate transport (external to cytoplasm)
   Undecaprenyl phosphate [extracellular space] → Undecaprenyl phosphate [cytosol]

109. GDP-mannose phyrophosphatase, EC 3.6.1.21
   GDP-D-mannose + H2O → GMP + 2 H+ + D-Mannose 1-phosphate  (cytosol)

110. Mannose-1-phosphate guanylyltransferase (GDP), EC 2.7.7.22
   GDP + H+ + D-Mannose 1-phosphate → GDP-D-mannose + Phosphate  (cytosol)
   Genes: WP_090715962.1 or WP_090717034.1

Genes: WP_090716609.1, WP_090714895.1, WP_090718184.1, WP_090718193.1, WP_090718330.1, WP_090716900.1, WP_090718037.1, WP_090718358.1, WP_090716521.1, WP_090715458.1, WP_090715821.1, WP_090717084.1, WP_090714799.1, WP_090717007.1, WP_090716477.1, WP_090716128.1, WP_090715962.1, WP_090717034.1, WP_090714890.1, WP_090716675.1, WP_090716988.1, WP_090714802.1, WP_090714810.1, WP_090716926.1, WP_090717087.1, WP_090715239.1, WP_090717134.1, WP_090715876.1, WP_090716733.1, WP_090716523.1, WP_090716522.1, WP_090718176.1, WP_090715589.1

Subsystem: Cell Envelope Biosynthesis